A KEGG organism pathway
Organism: Anopheles albimanus (Eukaryotes > Animals > Insects > Diptera)
Genes are placed on KEGG's reference pathway by orthology. The organism may not use every step.

Reaction sequence 1 (genes listed for only part of it):
1. Dermatan sulfate => (GalNAc)2 (GlcA)1 (LIdoA)1 (S)3. Reaction R07820. No gene is listed for this step.
2. (GalNAc)2 (GlcA)1 (LIdoA)1 (S)3 => (GalNAc)2 (GlcA)1 (LIdoA)1 (S)2. G13041 + H2O <=> G13042 + Sulfate (R07821, EC 3.1.6.13). Catalysed by iduronate 2-sulfatase: Ids (118462604).
3. (GalNAc)2 (GlcA)1 (LIdoA)1 (S)2 => (GalNAc)2 (GlcA)1 (S)2. G13042 + H2O <=> G12336 + L-Iduronic acid (R07822, EC 3.2.1.76). Catalysed by L-iduronidase: 118466011.
4. (GalNAc)2 (GlcA)1 (S)2 => (GalNAc)2 (GlcA)1 (S)1. G12336 + H2O <=> G13043 + Sulfate (R07823, EC 3.1.6.12). Catalysed by arylsulfatase B: 118463729, 118465394, 118466821.
5. (GalNAc)2 (GlcA)1 (S)1 => DWA-2. G13043 + H2O <=> DWA-2 + N-Acetylgalactosamine (R07824, EC 3.2.1.35). Catalysed by hyaluronoglucosaminidase: 118462627.

Reaction sequence 2 (genes listed for only part of it):
1. Heparan sulfate <=> (GlcA)2 (GlcN)1 (GlcNAc)1 (LIdoA)1 (S)4. Reaction R07811. No gene is listed for this step.
2. (GlcA)2 (GlcN)1 (GlcNAc)1 (LIdoA)1 (S)4 => (GlcA)2 (GlcN)1 (GlcNAc)1 (LIdoA)1 (S)3. G13034 + H2O <=> G13035 + Sulfate (R07812, EC 3.1.6.13). Catalysed by iduronate 2-sulfatase: Ids.
3. (GlcA)2 (GlcN)1 (GlcNAc)1 (LIdoA)1 (S)3 => (GlcA)2 (GlcN)1 (GlcNAc)1 (S)3. G13035 + H2O <=> G13036 + L-Iduronic acid (R07813, EC 3.2.1.76). Catalysed by L-iduronidase: 118466011.
4. (GlcA)2 (GlcN)1 (GlcNAc)1 (S)3 => (GlcA)2 (GlcN)1 (GlcNAc)1 (S)2. G13036 + H2O <=> G13037 + Sulfate (R07814, EC 3.10.1.1). Catalysed by N-sulfoglucosamine sulfohydrolase: Sgsh (118458689).
5. (GlcA)2 (GlcN)1 (GlcNAc)1 (S)2 => (GlcA)2 (GlcNAc)2 (S)2. Acetyl-CoA + G13037 <=> CoA + G13038 (R07815, EC 2.3.1.78). Catalysed by heparan-alpha-glucosaminide N-acetyltransferase: Hgsnat (118466752).
6. (GlcA)2 (GlcNAc)2 (S)2 => (GlcA)2 (GlcNAc)1 (S)2. G13038 + H2O <=> G13039 + N-Acetyl-D-glucosamine (R07816, EC 3.2.1.50). Catalysed by alpha-N-acetylglucosaminidase: Naglu (118462661).
7. (GlcA)2 (GlcNAc)1 (S)2 => (GlcA)2 (GlcNAc)1 (S)1. Reaction R07817. No gene is listed for this step.
8. (GlcA)2 (GlcNAc)1 (S)1 => (GlcA)1 (GlcNAc)1 (S)1. G13040 + H2O <=> G09660 + D-Glucuronate (R07818, EC 3.2.1.31). Catalysed by beta-glucuronidase: 118466899.
9. (GlcA)1 (GlcNAc)1 (S)1 => (GlcA)1 (GlcNAc)1. G09660 + H2O <=> G02632 + Sulfate (R07819, EC 3.1.6.14). Catalysed by N-acetylglucosamine-6-sulfatase: 118462481.

Reaction sequence 3 (genes listed for only part of it):
1. Keratan sulfate => (Gal)2 (GlcNAc)2 (S)3. Reaction R07805. No gene is listed for this step.
2. (Gal)2 (GlcNAc)2 (S)3 => (Gal)2 (GlcNAc)2 (S)2. Reaction R07806. No gene is listed for this step.
3. (Gal)2 (GlcNAc)2 (S)2 => (Gal)1 (GlcNAc)2 (S)2. G01977 + H2O <=> G13073 + D-Galactose (R07807, EC 3.2.1.23). Catalysed by beta-galactosidase: 118460446, 118460447, 118460448.
4. (Gal)1 (GlcNAc)2 (S)2 => (Gal)1 (GlcNAc)2 (S)1. G13073 + H2O <=> G13074 + Sulfate (R07808, EC 3.1.6.14). Catalysed by N-acetylglucosamine-6-sulfatase: 118462481.
5. (Gal)1 (GlcNAc)2 (S)1 => (Gal)1 (GlcNAc)1 (S)1. G13074 + H2O <=> G01391 + N-Acetyl-D-glucosamine (R07809, EC 3.2.1.52). Catalysed by hexosaminidase: 118464290, 118465040, Hexo2 (118458057), 118459767.
- Alternative to steps 4-5: (Gal)1 (GlcNAc)2 (S)2 => (Gal)1 (GlcNAc)1 (S)1. G13073 + H2O <=> G01391 + N-Acetyl-D-glucosamine 6-sulfate (R07810, EC 3.2.1.52). Catalysed by hexosaminidase: 118464290, 118465040, Hexo2, 118459767.

Further reactions:
- (GalNAc)2 (GlcA)1 (S)2 => DWA-2. G12336 + H2O <=> DWA-2 + N-Acetylgalactosamine 4-sulfate (R07825, EC 3.2.1.35). Catalysed by hyaluronoglucosaminidase: 118462627.
- Hyaluronic acid => (GlcA)2 (GlcNAc)2. Hyaluronic acid + H2O <=> Hyaluronic acid + G00526 (R10905, EC 3.2.1.35). Catalysed by hyaluronoglucosaminidase: 118462627.
- (GlcA)2 (GlcNAc)2 => (GlcA)1 (GlcNAc)2. G00526 + H2O <=> G00711 + D-Glucuronate (R10830, EC 3.2.1.31). Catalysed by beta-glucuronidase: 118466899.

The pathway described above: Glycosaminoglycan degradation - Anopheles albimanus
KEGG pathway aali00531
Class: Metabolism > Glycan biosynthesis and metabolism

Modules complete in this genome:
- Dermatan sulfate degradation (M00076)
